1,3-dimethylbenzene degradation to 3-methylbenzoate in Candidatus Caccopulliclostridium gallistercoris
Subsystem of SRR22360817_bin.1 (ParkinsonLab/Chicken_microbiome), a genome-scale metabolic model of Candidatus Caccopulliclostridium gallistercoris. It holds 6 reactions and 1 gene.
The model file names no subsystems; reactions are grouped by the subsystem or pathway that their identifiers have in BiGG, VMH, KEGG or MetaCyc, so a group may be only a fragment of its pathway.

1. 4-hydroxybenzaldehyde:NAD+ oxidoreductase (rxn00957_c0), EC 1.2.1.28
   H2O + NAD + p-Hydroxybenzaldehyde <=> 2 H+ + NADH + 4-Hydroxybenzoate  (cytosol)
   Genes: k141_37086_1140_1
   KEGG R01293; MetaNetX MNXR105209

2. Benzaldehyde:NAD+ oxidoreductase (rxn01032_c0), EC 1.2.1.28
   H2O + NAD + Benzaldehyde <=> 2 H+ + NADH + Benzoate  (cytosol)
   Genes: k141_37086_1140_1
   KEGG R01419, R01486; MetaNetX MNXR96365

3. p-Methylbenzaldehyde:NADP+ oxidoreductase (rxn03601_c0), EC 1.2.1.7
   H2O + NADP + p-Tolualdehyde <=> 2 H+ + NADPH + Toluate  (cytosol)
   Genes: k141_37086_1140_1
   KEGG R05289; MetaNetX MNXR109459

4. rxn03934 (rxn03934_c0), EC 1.2.1.7
   H2O + NADP + o-Tolualdehyde <=> 2 H+ + NADPH + o-Toluate  (cytosol)
   Genes: k141_37086_1140_1
   KEGG R05663; MetaNetX MNXR109745

5. rxn03935 (rxn03935_c0), EC 1.2.1.7
   H2O + NADP + m-Tolualdehyde <=> 2 H+ + NADPH + m-toluate  (cytosol)
   Genes: k141_37086_1140_1
   KEGG R05664; MetaNetX MNXR109746

6. 3-hydroxybenzaldehyde:NAD+ oxidoreductase (rxn07482_c0), EC 1.2.1.28
   H2O + NAD + 3-Hydroxybenzaldehyde <=> 2 H+ + NADH + 3-Hydroxybenzoate  (cytosol)
   Genes: k141_37086_1140_1
   KEGG R07667; MetaNetX MNXR111262